AGORA2 Dorea formicigenerans ERR2230157: Propanoate metabolism
Organism: Dorea formicigenerans ERR2230157
4 reactions and 6 genes.

reaction | equation | compartment | EC | gene rule | PMID
Acetoacetyl Coenzyme A:Acetate Coa-Transferase | Acetoacetate + ATP + CoA -> Acetoacetyl-CoA + AMP + Diphosphate | cytosol | 6.2.1.16 | (ERR2230157.contigs.RAST.CDS.2275 or ERR2230157.contigs.RAST.CDS.1152 or ERR2230157.contigs.RAST.CDS.2148) and unknown gene | -
2-Oxobutanoate formate lyase | 2-Oxobutanoate + CoA -> Formate + Propanoyl-CoA | cytosol | 2.3.1.54 | ERR2230157.contigs.RAST.CDS.2715 | -
Phosphate acetyltransferase | phosphate + Propanoyl-CoA -> CoA + Propanoyl phosphate | cytosol | 2.3.1.8 | ERR2230157.contigs.RAST.CDS.2674 | -
Propionate kinase | ADP + Propanoyl phosphate <-> ATP + Propionate | cytosol | 2.7.2.1 | ERR2230157.contigs.RAST.CDS.2675 | -